# Propanoate metabolism - Rubripirellula lacrimiformis
KEGG pathway rlc00640
Organism: Rubripirellula lacrimiformis (Prokaryotes > Bacteria > Planctomycetota > Rubripirellula)
Projected from a reference pathway through KEGG orthologs, so not all of it need apply to this organism.
Class: Metabolism > Carbohydrate metabolism

Reactions:
Propenoyl-CoA <=> 3-Hydroxypropionyl-CoA. 3-Hydroxypropionyl-CoA <=> Propenoyl-CoA + H2O (R03045, EC 4.2.1.17). Catalysed by 3-hydroxyacyl-CoA dehydrogenase / enoyl-CoA hydratase / 3-hydroxybutyryl-CoA epimerase: fadJ (K227x_20200).
Propanoyl-CoA <=> Propionyladenylate. Propionyladenylate + CoA <=> AMP + Propanoyl-CoA (R00926, EC 6.2.1.1). Catalysed by acetyl-CoA synthetase: acsA (K227x_29450).
Propionyladenylate <=> Propanoate. ATP + Propanoate <=> Diphosphate + Propionyladenylate (R01354, EC 6.2.1.1). Catalysed by acetyl-CoA synthetase: acsA.
Propanoyl phosphate <=> Propanoyl-CoA. Propanoyl-CoA + Orthophosphate <=> Propanoyl phosphate + CoA (R00921, EC 2.3.1.8). Catalysed by putative phosphotransacetylase: pduL (K227x_15990).
Enzyme N6-(dihydrolipoyl)lysine => Enzyme N6-(lipoyl)lysine. Enzyme N6-(dihydrolipoyl)lysine + NAD+ <=> Enzyme N6-(lipoyl)lysine + NADH + H+ (R07618, EC 1.8.1.4). Catalysed by dihydrolipoyl dehydrogenase: lpdA (K227x_00590), lpdG (K227x_33130).
Propanoate <=> Propanoyl phosphate. ATP + Propanoate <=> ADP + Propanoyl phosphate (R01353, EC 2.7.2.1). Catalysed by acetate kinase: ackA_1 (K227x_05180), ackA_2 (K227x_16020).
Propenoyl-CoA => Propanoyl-CoA. Propanoyl-CoA + NADP+ <=> Propenoyl-CoA + NADPH + H+ (R00919, EC 1.3.1.-). Catalysed by acrylyl-CoA reductase (NADPH): acuI (K227x_40530).
Acetyl-CoA => Malonyl-CoA. ATP + Acetyl-CoA + HCO3- <=> ADP + Orthophosphate + Malonyl-CoA (R00742, EC 6.4.1.2). Catalysed by acetyl-CoA carboxylase, biotin carboxylase subunit: accC (K227x_28040); acetyl-CoA carboxylase carboxyl transferase subunit alpha: accA (K227x_09070); acetyl-CoA carboxylase carboxyl transferase subunit beta: accD (K227x_51650); acetyl-CoA carboxylase biotin carboxyl carrier protein: accB (K227x_28050).
Succinate <=> Succinyl-CoA. ATP + Succinate + CoA <=> ADP + Orthophosphate + Succinyl-CoA (R00405, EC 6.2.1.5). Catalysed by succinyl-CoA synthetase alpha subunit: sucD_2 (K227x_15540); succinyl-CoA synthetase beta subunit: sucC (K227x_15550).
2-Hydroxybutanoic acid <=> 2-Oxobutanoate. 2-Hydroxybutanoic acid + NAD+ <=> 2-Oxobutanoate + NADH + H+ (R01000, EC 1.1.1.27). Catalysed by L-lactate dehydrogenase: ldh_2 (K227x_57560), ldh_1 (K227x_16090).

Compounds on the reference map, across all species:
Acetyl-CoA; Succinate; Thiamin diphosphate; Malonyl-CoA; Succinyl-CoA; beta-Alanine; Propanoyl-CoA; 2-Oxobutanoate; Glycerone phosphate; Propanoate; (S)-Lactate; 3-Oxopropanoate; (S)-Lactaldehyde; Propanal; Acrylic acid; Methylglyoxal; Propane-1,2-diol; (S)-Methylmalonyl-CoA; Propynoate; Lactoyl-CoA; Propenoyl-CoA; 3-Hydroxypropanoate; (R)-Methylmalonyl-CoA; Methylmalonate; 2-Methylcitrate; beta-Alanyl-CoA; Propanoyl phosphate; (Z)-But-2-ene-1,2,3-tricarboxylate; (2S,3R)-3-Hydroxybutane-1,2,3-tricarboxylate; Hydroxyacetone; 3-Hydroxypropionyl-CoA; Propane-1-ol; Propionyladenylate; 2-Hydroxybutanoic acid; 3-Oxopropionyl-CoA; (S)-Methylmalonate semialdehyde; Enzyme N6-(lipoyl)lysine; Enzyme N6-(dihydrolipoyl)lysine; 2-(alpha-Hydroxypropyl)thiamine diphosphate; Enzyme N6-(S-propyldihydrolipoyl)lysine; 2-Methyl-trans-aconitate

Related pathways:
Glycolysis / Gluconeogenesis; Citrate cycle (TCA cycle); Glycine, serine and threonine metabolism; Cysteine and methionine metabolism; Valine, leucine and isoleucine degradation; beta-Alanine metabolism; Pyruvate metabolism; C5-Branched dibasic acid metabolism; Pantothenate and CoA biosynthesis
